# Predicted complex ARHGAP10-ROR1-SYT1-SYT2 and others
Organism: Homo sapiens
Complex Portal accession: CPX-20096

Components:
ARHGAP10 (Rho GTPase-activating protein 10, UniProt A1A4S6)
SYT5 (Synaptotagmin-5, UniProt O00445)
SYT1 (Synaptotagmin-1, UniProt P21579)
VLDLR (Very low-density lipoprotein receptor, UniProt P98155)
ROR1 (Inactive tyrosine-protein kinase transmembrane receptor ROR1, UniProt Q01973)
SYT2 (Synaptotagmin-2, UniProt Q8N9I0)
TRMT10A (tRNA methyltransferase 10 homolog A, UniProt Q8TBZ6)

hu.MAP: huMAP3_10757.1
Evidence: machine learning method evidence used in automatic assertion (ECO:0008004)